Organism: Paenibacillus antarcticus. Proteins placed by automatic annotation (unreviewed entries).

Member: cytochrome-c oxidase (EC 7.1.1.9). Genes: PBAT_12465 (A0A168NEM8)
  4 Fe(II)-[cytochrome c] + O2 + 8 H(+)(in) = 4 Fe(III)-[cytochrome c] + 2 H2O + 4 H(+)(out) [RHEA:11436]
Member: cytochrome-c oxidase (EC 7.1.1.9). Genes: PBAT_16365 (A0A168LT92)
  4 Fe(II)-[cytochrome c] + O2 + 8 H(+)(in) = 4 Fe(III)-[cytochrome c] + 2 H2O + 4 H(+)(out) [RHEA:11436]
  2 a quinol + O2 = 2 a quinone + 2 H2O [RHEA:55376]

Pathway: oxidative phosphorylation (energy metabolism) in Paenibacillus antarcticus.
